# immunodeficiency 81

Organism: Mus musculus
Source: Rat Genome Database disease ontology annotations
Evidence codes: ISO sequence orthology

A primary immunodeficiency disease that is characterized by highly variable phenotype that may include both immunodeficiency with recurrent infections, including bacterial and fungal infections, as well as autoimmune features, including autoimmune hemolytic anemia, pancytopenia, thrombocytopenia, and inflammatory bowel disease and that has material basis in homozygous or compound heterozygous mutation in the SLP76 gene on chromosome 5q33.

Genes annotated directly (1):
- Lcp2 (lymphocyte cytosolic protein 2): ISO from OMIM; ISO from ClinVar PMID:25741868

Identifier: DOID:0061052
Synonyms: IMD81
Parent terms: is a autosomal recessive disease; is a primary immunodeficiency disease
